# ABC transporters - Pectobacterium carotovorum subsp. carotovorum PCC21
KEGG pathway pcc02010
Organism: Pectobacterium carotovorum subsp. carotovorum PCC21 (Prokaryotes > Bacteria > Enterobacteria > Pectobacterium)
Projected from a reference pathway through KEGG orthologs, so not all of it need apply to this organism.
Class: Environmental Information Processing > Membrane transport

The ATP-binding cassette (ABC) transporters form one of the largest known protein families, and are widespread in bacteria, archaea, and eukaryotes. They couple ATP hydrolysis to active transport of a wide variety of substrates such as ions, sugars, lipids, sterols, peptides, proteins, and drugs. The structure of a prokaryotic ABC transporter usually consists of three components; typically two integral membrane proteins each having six transmembrane segments, two peripheral proteins that bind and hydrolyze ATP, and a periplasmic (or lipoprotein) substrate-binding protein. Many of the genes for the three components form operons as in fact observed in many bacterial and archaeal genomes. On the other hand, in a typical eukaryotic ABC transporter, the membrane spanning protein and the ATP-binding protein are fused, forming a multi-domain protein with the membrane-spanning domain (MSD) and the nucleotide-binding domain (NBD).

[Interactions and regulation (reference wiring, genes placed by orthology)]
* Sulfate/Thiosulfate is linked to the complex of PCC21_031270 [cysA] + PCC21_007890 [cysW]/PCC21_031280 [cysW] + PCC21_007880 [cysU]/PCC21_031290 [cysU] + PCC21_007870 [cysP] (relation type not given).
* Orthophosphate is linked to the complex of PCC21_029800 [pstB]/PCC21_042300 [pstB] + PCC21_029810 [pstA]/PCC21_042310 [pstA] + PCC21_029820 [pstC]/PCC21_042320 [pstC] + PCC21_010440 [pstS]/PCC21_042330 [pstS] (relation type not given).
* Nitrate/Nitrite/Cyanate is linked to the complex of PCC21_027990 [nrtC] + PCC21_028000 [nrtB] + PCC21_028010 [nrtA] (relation type not given).
* L-Lysine/L-Arginine/L-Ornithine is linked to the complex of PCC21_007380 [argT] + PCC21_028590 [hisQ] + PCC21_028580 [hisM] + PCC21_028570 [hisP] (relation type not given).
* L-Glutamine is linked to the complex of PCC21_016050 [glnQ] + PCC21_016060 [glnP] + PCC21_016070 [glnH] (relation type not given).
* Orthophosphoric monoester is linked to the complex of PCC21_009190 [phnC] + PCC21_009210 [phnE]/PCC21_009220 [phnE] + PCC21_009200 [phnD] (relation type not given).
* L-Histidine is linked to the complex of PCC21_028570 [hisP] + PCC21_028590 [hisQ] + PCC21_028580 [hisM] + PCC21_028600 [hisJ] (relation type not given).
* Alkanesulfonate is linked to the complex of PCC21_040590 [ssuB]/PCC21_041760 [ssuB]/PCC21_014480 [ssuB] + PCC21_014490 [ssuC]/PCC21_040600 [ssuC]/PCC21_041750 [ssuC] + PCC21_040640 [ssuA]/PCC21_014500 [ssuA]/PCC21_041730 [ssuA] (relation type not given).
* L-Arginine is linked to the complex of PCC21_017060 [artP] + PCC21_017040 [artQ] + PCC21_017030 [artM] + PCC21_017050 [artI] + PCC21_017020 [artJ] (relation type not given).
* L-Glutamate/L-Aspartate is linked to the complex of PCC21_012130 [gltL] + PCC21_012150 [gltJ] + PCC21_012140 [gltK] + PCC21_012160 [gltI] (relation type not given).
* Octopine/Nopaline is linked to the complex of PCC21_038670 [occP] + PCC21_038650 [occQ] + PCC21_038660 [occM] + PCC21_038680 [occT] (relation type not given).
* Spermidine/Putrescine is linked to the complex of PCC21_019230 [potA] + PCC21_019220 [potB] + PCC21_019210 [potC] + PCC21_019200 [potD] (relation type not given).
* Thiamine is linked to the complex of PCC21_036200 [thiQ] + PCC21_036190 [thiP] + PCC21_036180 [thiB] (relation type not given).
* Fe3+ is linked to the complex of PCC21_013790 [afuC] group (PCC21_013790 [afuC], PCC21_013960 [afuC], PCC21_012540 [afuC], PCC21_029590 [afuC], PCC21_031610 [afuC]) + PCC21_013800 [afuB] group (PCC21_013800 [afuB], PCC21_012520 [afuB], PCC21_013970 [afuB], PCC21_029580 [afuB], PCC21_031620 [afuB]) + PCC21_013810 [afuA] group (PCC21_013810 [afuA], PCC21_012530 [afuA], PCC21_013980 [afuA], PCC21_029570 [afuA]) (relation type not given).
* Molybdate is linked to the complex of PCC21_012990 [modF] + PCC21_013040 [modC] + PCC21_013030 [modB] + PCC21_013020 [modA]/PCC21_029170 [modA] (relation type not given).
* L-Cystine is linked to the complex of PCC21_002360 [tcyB] + PCC21_002370 [tcyA] (relation type not given).
* L-Amino acid is linked to the complex of PCC21_002320 [aapP] + PCC21_002330 [aapM] + PCC21_002340 [aapQ] + PCC21_002350 [aapJ] (relation type not given).
* Lipoprotein is linked to the complex of PCC21_025870 [lolD] + PCC21_025860 [lolC_E_F]/PCC21_025880 [lolC_E_F] (relation type not given).
* Putrescine is linked to the complex of PCC21_016990 [potI] + PCC21_016970 [potG] + PCC21_016960 [potF] + PCC21_016980 [potH] (relation type not given).
* S-Methyl-L-cysteine is linked to the complex of PCC21_039710 [yxeO] + PCC21_039720 [yxeN] + PCC21_039740 [yxeM] (relation type not given).
* Lipopolysaccharide is linked to the complex of PCC21_002830 [lptB] + PCC21_004040 [lptG] + PCC21_004030 [lptF] (relation type not given).
* Heme is linked to the complex of PCC21_025340 [ccmA] + PCC21_025330 [ccmB] + PCC21_025320 [ccmC] (relation type not given).
* Maltose/Maltodextrin is linked to PCC21_035170 [malK]/PCC21_029960 [malK] (relation type not given).
* Betaine/Choline/L-Proline is linked to the complex of PCC21_033210 [proV] + PCC21_033220 [proW] + PCC21_033230 [proX] (relation type not given).
* Galactose oligosaccharide/Cyclomaltodextrin/Maltodextrin is linked to the complex of PCC21_035170 [malK]/PCC21_029960 [malK] + PCC21_029990 [ganQ] + PCC21_029980 [ganP] + PCC21_029970 [cycB] (relation type not given).
* L-Valine/L-Leucine/L-Isoleucine is linked to the complex of PCC21_041020 [livF] + PCC21_041030 [livG] + PCC21_041040 [livM] + PCC21_041050 [livH] + PCC21_041060 [livK] (relation type not given).
* Lactose/L-Arabinose is linked to the complex of PCC21_007590 [lacK] + PCC21_007580 [lacG] + PCC21_007570 [lacF] + PCC21_007560 [lacE] (relation type not given).
* Mannitol/D-Sorbitol is linked to PCC21_035170 [malK]/PCC21_029960 [malK] (relation type not given).
* D-Methionine is linked to the complex of PCC21_023010 [metN]/PCC21_016840 [metN]/PCC21_033420 [metN] + PCC21_023000 [metI]/PCC21_016850 [metI]/PCC21_033430 [metI] + PCC21_022980 [metQ] group (PCC21_022980 [metQ], PCC21_016830 [metQ], PCC21_014020 [metQ], PCC21_033440 [metQ]) (relation type not given).
* Urea is linked to the complex of PCC21_022360 [urtE] + PCC21_022370 [urtD] + PCC21_022380 [urtC] + PCC21_022390 [urtB] + PCC21_022400 [urtA] (relation type not given).
* Pectate/D-Galacturonate is linked to the complex of PCC21_019650 [togA] + PCC21_019660 [togN] + PCC21_019670 [togM] + PCC21_019640 [togB]/PCC21_021440 [togB]/PCC21_033760 [togB] (relation type not given).
* Digalacturonate is linked to the complex of PCC21_035150 [aguG] + PCC21_035160 [aguF] + PCC21_035200 [aguE] (relation type not given).
* Oligopeptide is linked to the complex of PCC21_020490 [oppF] + PCC21_020480 [oppD] + PCC21_020470 [oppC] + PCC21_020460 [oppB] + PCC21_020450 [oppA] group (PCC21_020450 [oppA], PCC21_024230 [oppA], PCC21_020440 [oppA], PCC21_024770 [oppA]) (relation type not given).
* Dipeptide/Heme/5-Aminolevulinate is linked to the complex of PCC21_041480 [dppF] + PCC21_041490 [dppD] + PCC21_041500 [dppC] + PCC21_041510 [dppB] + PCC21_015580 [dppA]/PCC21_041520 [dppA] (relation type not given).
* alpha,alpha-Trehalose/Maltose is linked to PCC21_035170 [malK]/PCC21_029960 [malK] (relation type not given).
* Glutathione is linked to the complex of PCC21_001350 [gsiA]/PCC21_015170 [gsiA] + PCC21_001320 [gsiD]/PCC21_015200 [gsiD] + PCC21_001330 [gsiC]/PCC21_015190 [gsiC] + PCC21_001340 [gsiB]/PCC21_015180 [gsiB] (relation type not given).
* Fe(III)dicitrate is linked to the complex of PCC21_010060 [fecB] + PCC21_010050 [fecC] + PCC21_010030 [fecE] + PCC21_010040 [fecD] (relation type not given).
* Phospholipid is linked to the complex of PCC21_002890 [mlaF] + PCC21_002900 [mlaE] + PCC21_002920 [mlaC] + PCC21_002910 [mlaD] + PCC21_002930 [mlaB] (relation type not given).
* Vitamin B12 is linked to the complex of PCC21_025780 [btuD] + PCC21_025800 [btuC] + PCC21_031350 [btuF] (relation type not given).
* Fe(III)hydroxamate is linked to the complex of PCC21_031430 [fhuD] + PCC21_031420 [fhuB] + PCC21_031440 [fhuC] (relation type not given).
* Zinc cation is linked to the complex of PCC21_018330 [znuC] + PCC21_018320 [znuB] + PCC21_018340 [znuA] (relation type not given).
* Fe2+/Manganese is linked to the complex of PCC21_019760 [sitB] + PCC21_019740 [sitD] + PCC21_019750 [sitC] + PCC21_019770 [sitA] (relation type not given).
* L-Arabinose is linked to the complex of PCC21_020870 [araG] + PCC21_020880 [araH] + PCC21_020860 [araF] (relation type not given).
* D-Xylose is linked to the complex of PCC21_000890 [xylG] + PCC21_000900 [xylH] + PCC21_000880 [xylF] (relation type not given).
* AI-2/D-Ribose/D-Xylose is linked to the complex of PCC21_027910 [rbsA]/PCC21_042590 [rbsA] + PCC21_027900 [rbsC]/PCC21_027890 [rbsC]/PCC21_042600 [rbsC] + PCC21_042610 [rbsB]/PCC21_027920 [rbsB] (relation type not given).
* D-Galactofuranose is linked to the complex of PCC21_040190 [ytfQ] + PCC21_040180 [ytfR] + PCC21_040160 [ytfT]/PCC21_040170 [ytfT] (relation type not given).
* Erythritol is linked to the complex of PCC21_024720 [eryE] + PCC21_024710 [eryF] + PCC21_024740 [eryG] (relation type not given).
* sn-Glycerol 3-phosphate is linked to the complex of PCC21_006600 [ugpC]/PCC21_040830 [ugpC] + PCC21_006580 [ugpE]/PCC21_040840 [ugpE] + PCC21_006570 [ugpA]/PCC21_040850 [ugpA] + PCC21_006610 [ugpB]/PCC21_019410 [ugpB]/PCC21_040860 [ugpB] (relation type not given).
* myo-Inositol is linked to the complex of PCC21_013710 [iatA] + PCC21_013720 [iatP] + PCC21_013700 [ibpA] (relation type not given).

[Genes]
* PCC21_007870: thiosulfate transporter subunit [K02048]
* PCC21_031300: sulfate-binding protein [K23163]
* PCC21_007880: sulfate/thiosulfate transporter subunit [K02046]
* PCC21_031290: sulfate ABC transporter permease protein [K02046]
* PCC21_007890: sulfate/thiosulfate transporter permease subunit [K02047]
* PCC21_031280: sulfate ABC transporter permease protein [K02047]
* PCC21_031270: sulfate ABC transporter ATP-binding protein [K02045; EC 7.3.2.3]
* PCC21_028010: nitrate-binding proteint [K15576]
* PCC21_028000: nitrate transporter permease component [K15577]
* PCC21_027990: nitrate transport protein [K15578; EC 7.3.2.4]
* PCC21_040640: NMT1/THI5 like domain protein [K15553]
* PCC21_014500: putative sulfate ester transporter, periplasmic binding component [K15553]
* PCC21_041730: alkanesulfonate transporter substrate-binding subunit [K15553]
* PCC21_014490: binding-protein-dependent transport systems inner membrane component [K15554]
* PCC21_040600: sulfate ester ABC transporter permease protein [K15554]
* PCC21_041750: putative aliphatic sulfonates transport permease protein [K15554]
* PCC21_040590: sulfate ester ABC transporter ATP-binding protein [K15555; EC 7.6.2.14]
* PCC21_041760: aliphatic sulfonates transport ATP-binding subunit [K15555; EC 7.6.2.14]
* PCC21_014480: putative sulfate ester transporter, ATP-binding component [K15555; EC 7.6.2.14]
* PCC21_013020: molybdate transporter periplasmic protein [K02020]
* PCC21_029170: hypothetical protein [K02020]
* PCC21_013030: molybdate ABC transporter permease protein [K02018]
* PCC21_013040: molybdate transporter ATP-binding protein [K02017; EC 7.3.2.5]
* PCC21_012990: hypothetical protein [K05776]
* PCC21_013810: ABC transporter, substrate binding protein [K02012]
* PCC21_012530: ABC transporter substrate binding protein [K02012]
* PCC21_013980: ABC transporter iron-binding protein [K02012]
* PCC21_029570: iron(III)-binding periplasmic protein [K02012]
* PCC21_013800: hypothetical protein [K02011]
* PCC21_012520: ABC transporter permease protein [K02011]
* PCC21_013970: ferric transport system permease-like protein [K02011]
* PCC21_029580: iron(III)-transport system permease protein [K02011]
* PCC21_031620: ABC transporter, permease protein [K02011]
* PCC21_013790: ABC transporter, ATP-binding protein [K02010; EC 7.2.2.7]
* PCC21_013960: Fe(3+) ions import ATP-binding protein fbpC 1 [K02010; EC 7.2.2.7]
* PCC21_012540: ABC transporter ATP-binding protein [K02010; EC 7.2.2.7]
* PCC21_029590: iron(III)-transport ATP-binding protein [K02010; EC 7.2.2.7]
* PCC21_031610: ATP transporter ATP-binding protein [K02010; EC 7.2.2.7]
* PCC21_036180: thiamine transporter substrate binding subunit [K02064]
* PCC21_036190: thiamine/thiamine pyrophosphate ABC transporter, permease protein [K02063]
* PCC21_036200: thiamine transporter ATP-binding subunit [K02062; EC 7.6.2.15]
* PCC21_019200: spermidine/putrescine ABC transporter periplasmic substrate-binding protein [K11069]
* PCC21_019210: spermidine/putrescine ABC transporter membrane protein [K11070]
* PCC21_019220: spermidine/putrescine ABC transporter membrane protein [K11071]
* PCC21_019230: spermidine/putrescine ABC transporter ATPase subunit [K11072; EC 7.6.2.11]
* PCC21_016960: Putrescine-binding periplasmic protein [K11073]
* PCC21_016990: putrescine transporter subunit: membrane component of ABC superfamily [K11074]
* PCC21_016980: putrescine transporter subunit: membrane component of ABC superfamily [K11075]
* PCC21_016970: putrescine transporter ATP-binding subunit [K11076; EC 7.6.2.16]
* PCC21_033230: glycine betaine transporter periplasmic subunit [K02002]
* PCC21_033220: glycine betaine transporter membrane protein [K02001]
* PCC21_033210: glycine betaine/L-proline ABC transporter, ATPase subunit [K02000; EC 7.6.2.9]
* PCC21_035170: ABC transporter related protein [K10111; EC 7.5.2.-]
* PCC21_029960: ABC transporter related protein [K10111; EC 7.5.2.-]
* PCC21_029970: ABC-type maltose/maltodextrin transporter, periplasmic binding protein [K15770]
* PCC21_029980: ABC-type maltose/maltodextrin transporter, permease protein [K15771]
* PCC21_029990: maltose/maltodextrin transport permease protein [K15772]
* PCC21_007560: putative sugar ABC transporter, periplasmic binding protein [K10188]
* PCC21_007570: putative sugar ABC transporter, permease protein [K10189]
* PCC21_007580: putative sugar ABC transporter, permease protein [K10190]
* PCC21_007590: putative sugar ABC transporter ATP-binding protein [K10191]
* PCC21_019640: putative sugar-binding protein [K10192]
* PCC21_021440: extracellular solute-binding protein family 1 [K10192]
* PCC21_033760: extracellular solute-binding protein family 1 [K10192]
* PCC21_019670: binding-protein-dependent transport system, inner membrane component [K10193]
* PCC21_019660: binding-protein-dependent transport system, inner membrane component [K10194]
* PCC21_019650: ABC transporter related protein [K10195]
* PCC21_035200: extracellular solute-binding protein [K17241]
* PCC21_035160: ABC transporter, membrane spanning protein [K17242]
* PCC21_035150: ABC transporter, membrane spanning protein [K17243]
* PCC21_002920: hypothetical protein [K07323]
* PCC21_002910: hypothetical protein [K02067]
* PCC21_002900: hypothetical protein [K02066]
* PCC21_002930: hypothetical protein [K07122]
* PCC21_002890: putative ABC transporter ATP-binding protein YrbF [K02065]
* PCC21_042610: D-ribose transporter subunit RbsB [K10439]
* PCC21_027920: ABC transporter, substrate binding component [K10439]
* PCC21_027900: inner-membrane translocator [K10440]
* PCC21_027890: inner-membrane translocator [K10440]
* PCC21_042600: ribose ABC transporter permease protein [K10440]
* PCC21_027910: ABC transporter related protein [K10441; EC 7.5.2.7]
* PCC21_042590: D-ribose transporter ATP binding protein [K10441; EC 7.5.2.7]
* PCC21_042580: D-ribose pyranase [K06726; EC 5.4.99.62]
* PCC21_020860: L-arabinose-binding periplasmic protein [K10537]
* PCC21_020880: L-arabinose transporter permease protein [K10538]
* PCC21_020870: L-arabinose transporter ATP-binding protein [K10539; EC 7.5.2.12]
* PCC21_040190: ABC transporter periplasmic binding protein [K23508]
* PCC21_040160: inner membrane ABC transporter permease protein YjfF [K23509]
* PCC21_040170: putative ABC transporter permease protein [K23509]
* PCC21_040180: ABC-type sugar transporter, ATP-binding protein [K10820; EC 7.5.2.9]
* PCC21_000880: D-xylose transporter subunit XylF [K10543]
* PCC21_000900: xylose transport system permease [K10544]
* PCC21_000890: xylose transporter ATP-binding subunit [K10545; EC 7.5.2.10]
* PCC21_024740: ABC transporter, periplasmic sugar binding protein [K17202]
* PCC21_024710: putative sugar ABC transporter, permease protein [K17203]
* PCC21_024720: ABC transporter related protein [K17204]
* PCC21_013700: putative sugar ABC transporter, periplasmic protein [K17208]
* PCC21_013720: putative sugar ABC transporter, permease protein [K17209]
* PCC21_013710: putative sugar ABC superfamily ATP binding cassette transporter, ABC protein [K17210]
* PCC21_006610: extracellular solute-binding protein family 1 [K05813]
* PCC21_019410: extracellular solute-binding protein family 1 [K05813]
* PCC21_040860: glycerol-3-phosphate transporter periplasmic binding protein [K05813]
* PCC21_006570: putative binding-protein-dependent transport system protein [K05814]
* PCC21_040850: glycerol-3-phosphate transporter permease [K05814]
* PCC21_006580: putative binding-protein-dependent transport system protein [K05815]
* PCC21_040840: glycerol-3-phosphate transporter membrane protein [K05815]
* PCC21_006600: ABC transporter related protein [K05816; EC 7.6.2.10]
* PCC21_040830: glycerol-3-phosphate transporter ATP-binding subunit [K05816; EC 7.6.2.10]
* PCC21_010440: phosphate binding protein [K02040]
* PCC21_042330: phosphate ABC transporter, periplasmic phosphate-binding protein [K02040]
* PCC21_029820: binding-protein-dependent transport systems inner membrane component [K02037]
* PCC21_042320: phosphate transporter permease subunit [K02037]
* PCC21_029810: phosphate ABC transporter, inner membrane subunit PstA [K02038]
* PCC21_042310: phosphate transporter permease subunit [K02038]
* PCC21_029800: phosphate ABC transporter ATP-binding protein [K02036; EC 7.3.2.1]
* PCC21_042300: phosphate transporter subunit [K02036; EC 7.3.2.1]
* PCC21_009200: phosphonate ABC transporter, periplasmic phosphonate binding protein [K02044]
* PCC21_009210: phosphonate ABC transporter, inner membrane subunit [K02042]
* PCC21_009220: phosphonate ABC transporter, inner membrane subunit [K02042]
* PCC21_009190: phosphonate ABC transporter, ATPase subunit [K02041; EC 7.3.2.2]
* PCC21_007380: putative amino acid-binding periplasmic protein [K10013]
* PCC21_028580: polar amino acid ABC transporter inner membrane subunit [K10015]
* PCC21_028590: histidine ABC transporter permease protein [K10016]
* PCC21_028570: ABC transporter related protein [K10017; EC 7.4.2.1]
* PCC21_028600: histidine-binding periplasmic protein [K10014]
* PCC21_016070: glutamine ABC transporter periplasmic protein [K10036]
* PCC21_016060: polar amino acid ABC transporter, inner membrane subunit [K10037]
* PCC21_016050: glutamine ABC transporter ATP-binding protein [K10038; EC 7.4.2.1]
* PCC21_017020: arginine-binding periplasmic protein 2 [K09996]
* PCC21_017050: arginine-binding periplasmic protein 1 [K09997]
* PCC21_017030: arginine transporter permease subunit ArtM [K09998]
* PCC21_017040: arginine transporter permease subunit ArtQ [K09999]
* PCC21_017060: ABC transporter related protein [K10000; EC 7.4.2.1]
* PCC21_012160: glutamate and aspartate transporter subunit [K10001]
* PCC21_012140: glutamate/aspartate transport system permease protein [K10002]
* PCC21_012150: glutamate/aspartate transport system permease protein [K10003]
* PCC21_012130: glutamate/aspartate transport ATP-binding protein [K10004; EC 7.4.2.1]
* PCC21_038680: extracellular solute-binding protein family 3 [K10018]
* PCC21_038660: octopine transport system permease protein [K10019]
* PCC21_038650: octopine transport system permease protein [K10020]
* PCC21_038670: octopine permease ATP-binding protein P [K10021; EC 7.4.2.1]
* PCC21_002350: extracellular solute-binding protein family 3 [K09969]
* PCC21_002340: polar amino acid ABC transporter, inner membrane subunit [K09970]
* PCC21_002330: L-amino acid ABC transporter permease protein [K09971]
* PCC21_002320: L-amino acid ABC transporter ATP-binding protein [K09972; EC 7.4.2.1]
* PCC21_002370: putative cystine-binding periplasmic protein [K02424]
* PCC21_002360: putative amino-acid transport system permease protein [K10009]
* PCC21_039740: putative amino-acid ABC transporter binding protein [K16961]
* PCC21_039720: amino-acid ABC transporter permease protein [K16962]
* PCC21_039710: putative amino-acid ABC transporter ATP-binding protein [K16963]
* PCC21_041060: Extracellular ligand-binding receptor [K01999]
* PCC21_041050: branched-chain amino acid transporter permease subunit LivH [K01997]
* PCC21_041040: leucine/isoleucine/valine transporter permease subunit [K01998]
* PCC21_041030: leucine/isoleucine/valine transporter ATP-binding subunit [K01995]
* PCC21_041020: leucine/isoleucine/valine transporter ATP-binding subunit [K01996]
* PCC21_022980: putative lipoprotein [K02073]
* PCC21_016830: putative lipoprotein [K02073]
* PCC21_014020: lipoprotein-28 precursor [K02073]
* PCC21_033440: DL-methionine transporter substrate-binding subunit [K02073]
* PCC21_023000: binding-protein-dependent transport systems inner membrane component [K02072]
* PCC21_016850: ABC transporter integral membrane protein [K02072]
* PCC21_033430: DL-methionine transporter permease subunit [K02072]
* PCC21_023010: ABC transporter ATP-binding protein [K02071]
* PCC21_016840: ABC transporter related protein [K02071]
* PCC21_033420: D-methionine ABC transporter, ATPase subunit [K02071]
* PCC21_022400: Twin-arginine translocation pathway signal [K11959]
* PCC21_022390: putative branched-chain amino acid transport system, permease component [K11960]
* PCC21_022380: putative branched-chain amino acid transport system, permease component [K11961]
* PCC21_022370: putative ABC transport ATP-binding subunit [K11962]
* PCC21_022360: putative ABC transport ATP-binding subunit [K11963]
* PCC21_020450: Periplasmic oligopeptide-binding protein [K15580]
* PCC21_024230: periplasmic murein peptide-binding protein [K15580]
* PCC21_020440: hypothetical protein [K15580]
* PCC21_024770: hypothetical protein [K15580]
* PCC21_020460: oligopeptide transporter permease [K15581]
* PCC21_020470: oligopeptide transport system permease protein [K15582]
* PCC21_020480: oligopeptide/dipeptide ABC transporter, ATPase subunit [K15583]
* PCC21_020490: oligopeptide transport ATP-binding protein [K10823]
* PCC21_015580: extracellular solute-binding protein family 5 [K12368]
* PCC21_041520: extracellular solute-binding protein family 5 [K12368]
* PCC21_041510: dipeptide transporter permease DppB [K12369]
* PCC21_041500: dipeptide transporter [K12370]
* PCC21_041490: dipeptide transporter ATP-binding subunit [K12371]
* PCC21_041480: dipeptide transporter ATP-binding subunit [K12372]
* PCC21_024430: hypothetical protein [K19226]
* PCC21_024440: binding-protein-dependent transport systems inner membrane component [K19227]
* PCC21_024450: binding-protein-dependent transport systems inner membrane component [K19228]
* PCC21_024460: peptide transport system ATP-binding protein [K19229]
* PCC21_024470: peptide transport system ATP-binding protein [K19230]
* PCC21_001340: extracellular solute-binding protein family 5 [K13889]
* PCC21_015180: extracellular solute-binding protein family 5 [K13889]
* PCC21_001330: binding-protein-dependent transport systems inner membrane component [K13890]
* PCC21_015190: putative ABC transporter permease protein [K13890]
* PCC21_001320: ABC transporter permease protein [K13891]
* PCC21_015200: putative ABC transporter permease protein [K13891]
* PCC21_001350: ABC transporter related protein [K13892]
* PCC21_015170: peptide/nickel/opine uptake family ABC transporter, ATP-binding protein, putative [K13892]
* PCC21_016500: hypothetical protein [K13893]
* PCC21_016490: putative binding-protein-dependent transporter [K13894]
* PCC21_016480: ABC transporter permease [K13895]
* PCC21_016470: ABC transporter, ATP-binding protein [K13896]
* PCC21_010060: iron-dicitrate transporter substrate-binding subunit [K23181]
* PCC21_010040: iron-dicitrate transporter subunit FecD [K23182]
* PCC21_010050: iron-dicitrate transporter permease subunit [K23183]
* PCC21_010030: iron-dicitrate transporter ATP-binding subunit [K23184; EC 7.2.2.18]
* PCC21_031430: iron-hydroxamate transporter substrate-binding subunit [K23227]
* PCC21_031420: iron-hydroxamate transporter permease subunit [K23228]
* PCC21_031440: iron-hydroxamate transporter ATP-binding subunit [K10829; EC 7.2.2.16]
* PCC21_031350: vitamin B12-transporter protein BtuF [K06858]
* PCC21_025800: vtamin B12-transporter permease [K06073]
* PCC21_025780: vitamin B12-transporter ATPase [K06074; EC 7.6.2.8]
* PCC21_018340: high-affinity zinc transporter periplasmic component [K09815]
* PCC21_018320: high-affinity zinc transporter membrane component [K09816]
* PCC21_018330: high-affinity zinc transporter ATPase [K09817; EC 7.2.2.20]
* PCC21_019770: periplasmic chelated iron-binding protein [K11604]
* PCC21_019750: chelated iron transport system membrane protein [K11605]
* PCC21_019740: chelated iron transport system membrane protein [K11606]
* PCC21_019760: chelated iron transport system membrane protein [K11607]
* PCC21_025860: outer membrane-specific lipoprotein transporter subunit LolE [K09808]
* PCC21_025880: outer membrane-specific lipoprotein transporter subunit LolC [K09808]
* PCC21_025870: lipoprotein transporter ATP-binding subunit [K09810; EC 7.6.2.-]
* PCC21_025310: heme exporter protein D [K02196]
* PCC21_025320: heme exporter protein C [K02195]
* PCC21_025330: heme exporter protein B [K02194]
* PCC21_025340: cytochrome c biogenesis protein CcmA [K02193; EC 7.6.2.5]
* PCC21_004030: putative permease [K07091]
* PCC21_004040: putative permease [K11720]
* PCC21_002830: putative ABC transporter ATP-binding protein YhbG [K06861; EC 7.5.2.5]
* PCC21_041090: protein insertion ABC transporter, inner membrane subunit FtsX [K09811]
* PCC21_041100: cell division protein FtsE [K09812]
* PCC21_014570: ABC transporter related protein [K14698; EC 7.-.-.-]
* PCC21_014580: ABC transporter related protein [K14699; EC 7.-.-.-]
* PCC21_017760: lipid transporter ATP-binding/permease protein [K11085; EC 7.5.2.6]
* PCC21_010900: putative multidrug transporter membrane, ATP-binding component [K18889]
* PCC21_010910: putative multidrug transporter membrane, ATP-binding component [K18890]
* PCC21_010260: putative cytoplasmic membrane export protein [K12541]
* PCC21_031000: multidrug/toxin efflux protein, ATP binding and membrane protein [K12541]
* PCC21_014270: Alkaline protease secretion ATP-binding protein aprD [K12536]
* PCC21_015790: Alkaline protease secretion ATP-binding protein aprD [K12536]
* PCC21_017220: ABC transporter, CydDC cysteine exporter family, permease/ATP-binding protein CydC [K16012]
* PCC21_017230: cysteine/glutathione ABC transporter membrane/ATP-binding component [K16013]
* PCC21_007910: ABC transporter related protein [K05685; EC 7.6.2.-]
* PCC21_010290: multidrug transporter membrane component/ATP-binding component [K06159]
* PCC21_006330: putative ABC transporter ATP-binding protein [K02471]
* PCC21_007840: ABC transporter domain protein [K02471]
* PCC21_011840: ABC transporter ATP binding component [K02471]
